Organism: Durio zibethinus
Source: MapMan bin assignment (PLAZA 5.0)

Genes assigned to this bin (2):
- Duzib160G0109
- Duzib235G0844

MapMan bin: Lipid metabolism > glycerolipid biosynthesis > cardiolipin > cardiolipin synthase
Identifier: 5.2.8.1
Parent bin: Lipid metabolism > glycerolipid biosynthesis > cardiolipin
